A KEGG organism pathway
Organism: Streptomyces violaceus (Prokaryotes > Bacteria > Actinomycetota > Streptomyces)
Genes are placed on KEGG's reference pathway by orthology. The organism may not use every step.

[Reactions]
* L-Tryptophan => L-Formylkynurenine. L-Tryptophan + Oxygen <=> L-Formylkynurenine (R00678, EC 1.13.11.11). Catalysed by tryptophan 2,3-dioxygenase: RI060_19140.
* 3-Hydroxy-L-kynurenine => 3-Hydroxyanthranilate. 3-Hydroxy-L-kynurenine + H2O <=> 3-Hydroxyanthranilate + L-Alanine (R02668, EC 3.7.1.3). Catalysed by kynureninase: kynU (RI060_19135).
* 2-Aminophenol => 2-Aminophenoxazin-3-one. 4 2-Aminophenol + 3 Oxygen <=> 2 2-Aminophenoxazin-3-one + 6 H2O (R00074, EC 1.10.3.4). Catalysed by o-aminophenol oxidase: RI060_08970.
* 3-Hydroxyanthranilate => Cinnavalininate. 2 3-Hydroxyanthranilate + 4 Oxygen <=> Cinnavalininate + 2 Superoxide + 2 Hydrogen peroxide + 2 H+ (R02670, EC 1.11.1.21, 1.11.1.6). Catalysed by catalase: RI060_39105, RI060_08050; catalase-peroxidase: katG (RI060_01035).
* Indole-3-acetaldehyde => Indole-3-acetate. Indole-3-acetaldehyde + NAD+ + H2O <=> Indole-3-acetate + NADH + H+ (R02678, EC 1.2.1.3). Catalysed by aldehyde dehydrogenase (NAD+): RI060_15115, RI060_18435, RI060_30060, RI060_33875, RI060_39640, RI060_03500.
* (Indol-3-yl)acetamide => Indole-3-acetate. (Indol-3-yl)acetamide + H2O <=> Indole-3-acetate + Ammonia (R03096, EC 3.5.1.4). Catalysed by amidase: RI060_39360, RI060_04000, RI060_04285, RI060_16680.
* L-Formylkynurenine => Formylanthranilate. L-Formylkynurenine + H2O <=> Formylanthranilate + L-Alanine (R03936, EC 3.7.1.3). Catalysed by kynureninase: kynU.
* L-Kynurenine => Anthranilate. L-Kynurenine + H2O <=> Anthranilate + L-Alanine (R00987, EC 3.7.1.3). Catalysed by kynureninase: kynU.
* 3-Hydroxykynurenamine => 4,8-Dihydroxyquinoline. 3-Hydroxykynurenamine + Oxygen <=> 4,8-Dihydroxyquinoline + Ammonia + Hydrogen peroxide (R04907, EC 1.4.3.4). Catalysed by monoamine oxidase: RI060_19855.
* 2-Oxoadipate => Glutaryl-CoA. 2-Oxoadipate + CoA + NAD+ <=> Glutaryl-CoA + CO2 + NADH + H+ (R01933, EC 1.2.1.-). Catalysed by dihydrolipoyl dehydrogenase: lpdA (RI060_30995), lpdA (RI060_08925).
* Glutaryl-CoA => Crotonoyl-CoA. Glutaryl-CoA + Electron-transferring flavoprotein <=> Crotonoyl-CoA + Reduced electron-transferring flavoprotein + CO2 (R02488, EC 1.3.8.6). Catalysed by glutaryl-CoA dehydrogenase: RI060_33645, RI060_37180, RI060_01670.
* Crotonoyl-CoA => (S)-3-Hydroxybutanoyl-CoA. (S)-3-Hydroxybutanoyl-CoA <=> Crotonoyl-CoA + H2O (R03026, EC 4.2.1.17). Catalysed by enoyl-CoA hydratase: RI060_12320; 3-hydroxyacyl-CoA dehydrogenase / enoyl-CoA hydratase / 3-hydroxybutyryl-CoA epimerase: RI060_05910.
* (S)-3-Hydroxybutanoyl-CoA => Acetoacetyl-CoA. (S)-3-Hydroxybutanoyl-CoA + NAD+ <=> Acetoacetyl-CoA + NADH + H+ (R01975, EC 1.1.1.35). Catalysed by 3-hydroxyacyl-CoA dehydrogenase / enoyl-CoA hydratase / 3-hydroxybutyryl-CoA epimerase: RI060_05910.
* Acetoacetyl-CoA => Acetyl-CoA. 2 Acetyl-CoA <=> CoA + Acetoacetyl-CoA (R00238, EC 2.3.1.16, 2.3.1.9). Catalysed by acetyl-CoA C-acetyltransferase: RI060_12670, RI060_17305, RI060_25340, RI060_29990, RI060_31895, RI060_39940, RI060_40560, RI060_03550, RI060_05915.
* 5-Hydroxykynurenamine => 4,6-Dihydroxyquinoline. 5-Hydroxykynurenamine + H2O + Oxygen <=> 4,6-Dihydroxyquinoline + Ammonia + Hydrogen peroxide + H2O (R04908, EC 1.4.3.4). Catalysed by monoamine oxidase: RI060_19855.
* Serotonin => 5-Hydroxyindoleacetaldehyde. Serotonin + H2O + Oxygen <=> 5-Hydroxyindoleacetaldehyde + Ammonia + Hydrogen peroxide (R02908, EC 1.4.3.4). Catalysed by monoamine oxidase: RI060_19855.
* 5-Hydroxyindoleacetaldehyde => 5-Hydroxyindoleacetate. 5-Hydroxyindoleacetaldehyde + NAD+ + H2O <=> 5-Hydroxyindoleacetate + H+ + NADH (R04903, EC 1.2.1.3). Catalysed by aldehyde dehydrogenase (NAD+): RI060_15115, RI060_18435, RI060_30060, RI060_33875, RI060_39640, RI060_03500.
* Melatonin => 6-Hydroxymelatonin. Melatonin + [Reduced NADPH---hemoprotein reductase] + Oxygen <=> 6-Hydroxymelatonin + [Oxidized NADPH---hemoprotein reductase] + H2O (R03629, EC 1.14.14.1). Catalysed by cytochrome P450 / NADPH-cytochrome P450 reductase: RI060_02790.
* Tryptamine => Indole-3-acetaldehyde. Tryptamine + H2O + Oxygen <=> Indole-3-acetaldehyde + Ammonia + Hydrogen peroxide (R02173, EC 1.4.3.4). Catalysed by monoamine oxidase: RI060_19855.

This pathway is Tryptophan metabolism - Streptomyces violaceus.
KEGG pathway sjn00380
Class: Metabolism > Amino acid metabolism
